1,4-dihydroxy-2-naphthoate biosynthesis in Corallococcus carmarthensis

Class: Quinol/quinone metabolism. Proteins placed by automatic annotation (unreviewed entries).

Sub-pathway: 1,4-dihydroxy-2-naphthoate from chorismate
Step 2 of 7: 2-succinyl-5-enolpyruvyl-6-hydroxy-3-cyclohexene-1-carboxylic-acid synthase (EC 2.2.1.9). Genes: menD (D7X32_07965, A0A3A8KDA8)
  isochorismate + 2-oxoglutarate + H(+) = 5-enolpyruvoyl-6-hydroxy-2-succinyl-cyclohex-3-ene-1-carboxylate + CO2 [RHEA:25593]
Step 3 of 7: 2-succinyl-6-hydroxy-2,4-cyclohexadiene-1-carboxylate synthase (EC 4.2.99.20). Genes: menH (D7X32_07970, A0A3A8KBG0)
  5-enolpyruvoyl-6-hydroxy-2-succinyl-cyclohex-3-ene-1-carboxylate = (1R,6R)-6-hydroxy-2-succinyl-cyclohexa-2,4-diene-1-carboxylate + pyruvate [RHEA:25597]
Step 4 of 7: o-succinylbenzoate synthase (EC 4.2.1.113). Genes: menC (D7X32_07980, A0A3A8KMT8)
  (1R,6R)-6-hydroxy-2-succinyl-cyclohexa-2,4-diene-1-carboxylate = 2-succinylbenzoate + H2O [RHEA:10196]
Step 5 of 7: o-succinylbenzoate--CoA ligase (EC 6.2.1.26). Genes: menE (D7X32_07985, A0A3A8KD77)
  2-succinylbenzoate + ATP + CoA = 2-succinylbenzoyl-CoA + AMP + diphosphate [RHEA:17009]
Step 6 of 7: 1,4-dihydroxy-2-naphthoyl-CoA synthase (EC 4.1.3.36). Genes: menB (D7X32_11770, A0A3A8K9N1)
  2-succinylbenzoyl-CoA + H(+) = 1,4-dihydroxy-2-naphthoyl-CoA + H2O [RHEA:26562]
